Protein neddylation in Polioptila caerulea

Class: Protein modification. Proteins placed by automatic annotation (unreviewed entries).

Other members. Genes: Uba3 (POLCAE_R03587, A0A7K5DYV0), Nae1 (POLCAE_R04468, A0A7K5ENK7)
